L-methionine biosynthesis via de novo pathway in Roseateles asaccharophilus

Class: Amino-acid biosynthesis. Proteins placed by automatic annotation (unreviewed entries).

Sub-pathway: L-homoserine from L-aspartate
Step 1 of 3: aspartate kinase (EC 2.7.2.4). Genes: DFR39_102249 (A0A4V3CK28)
  L-aspartate + ATP = 4-phospho-L-aspartate + ADP [RHEA:23776]
Step 2 of 3: aspartate-semialdehyde dehydrogenase (EC 1.2.1.11). Genes: asd (DFR39_10421, A0A4R6N2X1)
  L-aspartate 4-semialdehyde + phosphate + NADP(+) = 4-phospho-L-aspartate + NADPH + H(+) [RHEA:24284]

Sub-pathway: O-succinyl-L-homoserine from L-homoserine
Step 1 of 1: homoserine O-succinyltransferase (EC 2.3.1.46). Genes: metXS (DFR39_101910, A0A4R6NBT1)
  L-homoserine + succinyl-CoA = O-succinyl-L-homoserine + CoA [RHEA:22008]

Sub-pathway: L-homocysteine from O-succinyl-L-homoserine
Step 1 of 1. Genes: metZ (DFR39_10432, A0A4R6N7P5)
  O-succinyl-L-homoserine + hydrogen sulfide = L-homocysteine + succinate [RHEA:27826]

Sub-pathway: L-methionine from L-homocysteine (MetE route)
Step 1 of 1: 5-methyltetrahydropteroyltriglutamate--homocysteine S-methyltransferase (EC 2.1.1.14). Genes: metE (DFR39_104157, A0A4R6N3V5)
  5-methyltetrahydropteroyltri-L-glutamate + L-homocysteine = tetrahydropteroyltri-L-glutamate + L-methionine [RHEA:21196]

Sub-pathway: L-methionine from L-homocysteine (MetH route)
Step 1 of 1: methionine synthase (EC 2.1.1.13). Genes: DFR39_101112 (A0A4R6NAX0)
  (6S)-5-methyl-5,6,7,8-tetrahydrofolate + L-homocysteine = (6S)-5,6,7,8-tetrahydrofolate + L-methionine [RHEA:11172]

Not placed at a step:
Other members. Genes: DFR39_10640 (A0A4R6MZG3)
